Organism: Durio zibethinus
Source: MapMan bin assignment (PLAZA 5.0) (part 2 of 2)

Transcription factor (16):
Duzib248G0389, Duzib205G1753, Duzib138G1898, Duzib187G0692, Duzib150G0649, Duzib150G1502, Duzib251G0258, Duzib268G0379, Duzib168G1980, Duzib068G1218, Duzib150G0084, Duzib168G0759, Duzib251G0540, Duzib084G0854, Duzib052G1099, Duzib187G1639

Transcription factor (68):
Duzib114G0916, Duzib264G0261, Duzib170G1025, Duzib205G0037, Duzib138G0275, Duzib187G1346, Duzib106G1571, Duzib106G1233, Duzib168G0727, Duzib041G0700, Duzib116G0329, Duzib106G1907, Duzib128G1145, Duzib138G1749, Duzib133G0432, Duzib106G0825, Duzib192G0591, Duzib150G0728, Duzib138G0162, Duzib128G1933, Duzib133G0837, Duzib168G0492, Duzib147G0623, Duzib114G0815, Duzib192G0351,
Duzib205G0844, Duzib192G0767, Duzib177G0670, Duzib205G0584, Duzib084G1228, Duzib170G0770, Duzib052G0185, Duzib106G1803, Duzib177G0217, Duzib132G0890, Duzib138G1344, Duzib133G0520, Duzib264G0988, Duzib147G0274, Duzib106G0780, Duzib187G1095, Duzib128G1925, Duzib068G1261, Duzib235G0961, Duzib133G0156, Duzib160G0356, Duzib264G0126, Duzib068G0121, Duzib133G0316, Duzib106G0768,
Duzib235G0856, Duzib235G0791, Duzib138G1569, Duzib128G0248, Duzib168G1602, Duzib211G0190, Duzib213G0131, Duzib211G0389, Duzib093G1817, Duzib133G0260, Duzib114G0431, Duzib248G0046, Duzib147G0835, Duzib264G0277, Duzib248G1012, Duzib114G0521, Duzib138G1204, Duzib187G1571

Transcription factor (11):
Duzib041G0302, Duzib052G0190, Duzib068G0607, Duzib093G1802, Duzib132G0312, Duzib138G1265, Duzib147G1324, Duzib187G1381, Duzib205G0646, Duzib248G0995, Duzib268G0149

Transcription factor (10):
Duzib132G0322, Duzib147G1172, Duzib251G0698, Duzib151G0390, Duzib052G1202, Duzib248G0752, Duzib248G1485, Duzib187G1033, Duzib151G1194, Duzib212G0471

Transcription factor (5):
Duzib187G1876, Duzib192G1016, Duzib235G0132, Duzib235G0710, Duzib235G1352

Transcription factor (9):
Duzib268G1429 Duzib213G0460 Duzib177G0549 Duzib248G0414 Duzib211G0314 Duzib128G1082 Duzib052G0757 Duzib138G1169 Duzib213G0266

Transcription factor (7):
Duzib093G1066 Duzib147G0032 Duzib150G1138 Duzib168G0874 Duzib168G2332 Duzib177G1126 Duzib205G0700

Homeobox transcription factor superfamily (186):
Duzib041G0006, Duzib041G0151, Duzib041G0345, Duzib041G0416, Duzib041G0427, Duzib041G0453, Duzib041G0530, Duzib052G0045, Duzib052G0773, Duzib068G0073, Duzib068G0101, Duzib068G0161, Duzib068G0361, Duzib068G0623, Duzib068G0644, Duzib068G0805, Duzib068G1069, Duzib068G1081, Duzib068G1266, Duzib068G1430, Duzib084G0044, Duzib084G0181, Duzib084G0282, Duzib084G0777, Duzib084G0979,
Duzib084G0984, Duzib084G1012, Duzib084G1196, Duzib093G0035, Duzib093G0257, Duzib093G0435, Duzib093G0496, Duzib093G0595, Duzib093G0647, Duzib093G1556, Duzib093G1736, Duzib093G1764, Duzib093G1901, Duzib093G1912, Duzib093G2177, Duzib106G0440, Duzib106G1148, Duzib106G1268, Duzib106G1522, Duzib106G2005, Duzib114G0509, Duzib114G0864, Duzib116G0024, Duzib116G0166, Duzib116G0500,
Duzib116G0523, Duzib116G0612, Duzib116G0818, Duzib128G0043, Duzib128G0230, Duzib128G0272, Duzib128G0772, Duzib128G0934, Duzib128G1756, Duzib128G1946, Duzib132G0671, Duzib132G0696, Duzib132G1185, Duzib132G1260, Duzib133G0094, Duzib133G0543, Duzib133G1100, Duzib138G0517, Duzib138G0932, Duzib138G1395, Duzib138G1536, Duzib147G0317, Duzib147G0473, Duzib147G0740, Duzib147G0763,
Duzib147G0822, Duzib147G0878, Duzib147G0902, Duzib147G1140, Duzib147G1144, Duzib147G1318, Duzib147G1427, Duzib147G1460, Duzib147G1516, Duzib150G0363, Duzib150G0464, Duzib150G0628, Duzib150G1201, Duzib150G1256, Duzib150G1394, Duzib160G0055, Duzib160G0329, Duzib160G0785, Duzib160G0869, Duzib168G0345, Duzib168G0936, Duzib168G0983, Duzib168G1150, Duzib168G1603, Duzib168G1729,
Duzib168G1750, Duzib168G2192, Duzib170G0140, Duzib170G0264, Duzib170G0359, Duzib170G0701, Duzib170G0723, Duzib170G0910, Duzib170G0977, Duzib177G0210, Duzib177G0231, Duzib177G0823, Duzib187G0081, Duzib187G0126, Duzib187G0398, Duzib187G0512, Duzib187G0559, Duzib187G0615, Duzib187G0633, Duzib187G0964, Duzib187G1037, Duzib187G1334, Duzib187G1488, Duzib187G1532, Duzib187G1593,
Duzib187G1669, Duzib187G1731, Duzib192G0086, Duzib192G0772, Duzib192G0779, Duzib192G0982, Duzib192G1052, Duzib192G1076, Duzib205G0225, Duzib205G0243, Duzib205G0394, Duzib205G0556, Duzib205G0598, Duzib205G0784, Duzib205G1104, Duzib205G1134, Duzib205G1139, Duzib205G1404, Duzib205G1819, Duzib205G2066, Duzib213G0350, Duzib213G0654, Duzib213G0855, Duzib235G0392, Duzib235G0603,
Duzib235G0652, Duzib235G0731, Duzib235G0755, Duzib235G0828, Duzib235G1081, Duzib248G0111, Duzib248G0565, Duzib248G0999, Duzib248G1622, Duzib248G1681, Duzib251G0080, Duzib251G0279, Duzib251G0489, Duzib251G0684, Duzib251G0899, Duzib251G0911, Duzib251G0913, Duzib264G0260, Duzib264G0267, Duzib264G0295, Duzib264G0465, Duzib264G0791, Duzib264G0862, Duzib264G0911, Duzib264G0982,
Duzib264G1097, Duzib264G1110, Duzib264G1120, Duzib268G0135, Duzib268G0343, Duzib268G0589, Duzib268G1392, Duzib268G1494, Duzib268G1502, Duzib268G1654, Duzib268G1770

Transcription factor (276):
Duzib041G0344, Duzib041G0407, Duzib041G0470, Duzib041G0569, Duzib041G0605, Duzib041G0615, Duzib041G0684, Duzib041G0782, Duzib052G0005, Duzib052G0020, Duzib052G0036, Duzib052G0158, Duzib052G0163, Duzib052G0240, Duzib052G0340, Duzib052G0658, Duzib052G0688, Duzib052G0756, Duzib052G1081, Duzib068G0210, Duzib068G0286, Duzib068G0300, Duzib068G0382, Duzib068G0541, Duzib068G0562,
Duzib068G0593, Duzib068G0618, Duzib068G0725, Duzib068G0744, Duzib068G0864, Duzib068G1172, Duzib068G1182, Duzib068G1204, Duzib068G1242, Duzib068G1269, Duzib068G1427, Duzib084G0136, Duzib084G0153, Duzib084G0198, Duzib084G0371, Duzib084G0548, Duzib084G0639, Duzib084G0664, Duzib084G0682, Duzib084G0830, Duzib084G0907, Duzib084G1059, Duzib084G1199, Duzib084G1216, Duzib084G1235,
Duzib084G1284, Duzib084G1427, Duzib084G1433, Duzib093G0141, Duzib093G0625, Duzib093G0803, Duzib093G0883, Duzib093G0998, Duzib093G1001, Duzib093G1045, Duzib093G1059, Duzib093G1076, Duzib093G1145, Duzib093G1883, Duzib093G2022, Duzib106G0443, Duzib106G0559, Duzib106G1086, Duzib106G1997, Duzib114G0203, Duzib114G0631, Duzib116G0029, Duzib116G0087, Duzib116G0307, Duzib116G0408,
Duzib116G0426, Duzib116G0590, Duzib116G0593, Duzib116G0636, Duzib116G0948, Duzib128G0068, Duzib128G0264, Duzib128G0925, Duzib128G1092, Duzib128G1257, Duzib128G1647, Duzib128G1731, Duzib128G2005, Duzib132G0333, Duzib132G0533, Duzib132G0538, Duzib132G1090, Duzib132G1094, Duzib132G1119, Duzib132G1208, Duzib133G0060, Duzib133G0155, Duzib133G0507, Duzib133G0663, Duzib133G0668,
Duzib133G0783, Duzib133G1215, Duzib133G1352, Duzib133G1362, Duzib133G1390, Duzib138G0296, Duzib138G0411, Duzib138G0459, Duzib138G0868, Duzib138G0897, Duzib138G1022, Duzib138G1041, Duzib138G1278, Duzib138G1560, Duzib138G1875, Duzib138G1912, Duzib147G0021, Duzib147G0151, Duzib147G0260, Duzib147G0314, Duzib147G0556, Duzib147G0608, Duzib147G0694, Duzib147G0976, Duzib147G1086,
Duzib147G1119, Duzib147G1159, Duzib147G1279, Duzib147G1372, Duzib147G1501, Duzib147G1616, Duzib150G0309, Duzib150G0502, Duzib150G1334, Duzib150G1390, Duzib150G1464, Duzib150G1659, Duzib151G0028, Duzib151G0106, Duzib151G0177, Duzib151G0343, Duzib151G0523, Duzib151G0597, Duzib151G0820, Duzib151G0821, Duzib151G0922, Duzib151G0978, Duzib151G1014, Duzib160G0013, Duzib160G0173,
Duzib160G0418, Duzib160G0677, Duzib160G0707, Duzib160G0871, Duzib160G0913, Duzib168G0233, Duzib168G0413, Duzib168G0769, Duzib168G1008, Duzib168G1577, Duzib168G2379, Duzib170G0161, Duzib170G0500, Duzib170G0503, Duzib170G0527, Duzib170G1119, Duzib177G0620, Duzib177G0820, Duzib177G0940, Duzib177G1073, Duzib187G0155, Duzib187G0197, Duzib187G0201, Duzib187G0388, Duzib187G0417,
Duzib187G0426, Duzib187G0463, Duzib187G0534, Duzib187G0566, Duzib187G0645, Duzib187G0715, Duzib187G1153, Duzib187G1511, Duzib187G1518, Duzib187G1614, Duzib187G1733, Duzib187G1813, Duzib187G1958, Duzib192G0154, Duzib192G0366, Duzib192G0431, Duzib192G0660, Duzib192G0852, Duzib192G1066, Duzib205G0016, Duzib205G0185, Duzib205G0219, Duzib205G0441, Duzib205G1049, Duzib205G1100,
Duzib205G1213, Duzib205G1419, Duzib205G1461, Duzib205G1489, Duzib205G1762, Duzib205G1770, Duzib205G1858, Duzib205G1964, Duzib211G0142, Duzib211G0143, Duzib211G0448, Duzib211G0461, Duzib211G0622, Duzib212G0191, Duzib212G0422, Duzib212G0514, Duzib212G0598, Duzib213G0055, Duzib213G0464, Duzib213G0851, Duzib235G0647, Duzib235G0873, Duzib235G0893, Duzib235G1053, Duzib235G1094,
Duzib235G1150, Duzib235G1540, Duzib248G0059, Duzib248G0278, Duzib248G0337, Duzib248G0629, Duzib248G0741, Duzib248G0806, Duzib248G0851, Duzib248G0856, Duzib248G1153, Duzib248G1195, Duzib248G1354, Duzib248G1444, Duzib248G1653, Duzib251G0026, Duzib251G0097, Duzib251G0475, Duzib251G0664, Duzib251G0837, Duzib251G0872, Duzib264G0164, Duzib264G0241, Duzib264G0419, Duzib264G0629,
Duzib264G0701, Duzib264G0849, Duzib264G1158, Duzib264G1169, Duzib264G1235, Duzib264G1302, Duzib268G0055, Duzib268G0151, Duzib268G0167, Duzib268G0467, Duzib268G0572, Duzib268G0656, Duzib268G0761, Duzib268G0786, Duzib268G0807, Duzib268G0885, Duzib268G0957, Duzib268G1053, Duzib268G1180, Duzib268G1264, Duzib268G1401, Duzib268G1467, Duzib268G1595, Duzib268G1617, Duzib268G1711,
Duzib268G1820

Transcription factor (3):
Duzib093G1390, Duzib106G1222, Duzib128G1560

Transcription factor (11):
Duzib041G0420 Duzib052G1043 Duzib068G0246 Duzib093G1191 Duzib116G0679 Duzib132G0176 Duzib205G1836 Duzib248G0096 Duzib248G0498 Duzib251G0478 Duzib268G1300

Transcription factor (17):
Duzib041G0527 Duzib093G1134 Duzib116G0907 Duzib133G0390 Duzib133G0595 Duzib138G0100 Duzib138G1378 Duzib147G1488 Duzib151G1123 Duzib168G0736 Duzib187G0564 Duzib187G0848 Duzib211G0157 Duzib212G0333 Duzib248G0233 Duzib251G0785 Duzib264G0193

Transcription factor (4):
Duzib248G0956, Duzib160G0771, Duzib235G1392, Duzib192G1031

Transcription factor (31):
Duzib041G0346, Duzib052G0755, Duzib093G0240, Duzib093G1461, Duzib093G1555, Duzib106G1070, Duzib106G1160, Duzib114G0026, Duzib128G0514, Duzib128G1274, Duzib133G0897, Duzib138G0331, Duzib147G1137, Duzib150G0387, Duzib150G0467, Duzib150G1445, Duzib151G0166, Duzib160G0336, Duzib168G1191, Duzib168G1283, Duzib168G1479, Duzib170G0167, Duzib170G0836, Duzib187G1081, Duzib192G0722,
Duzib212G0735, Duzib235G0928, Duzib235G1366, Duzib235G1511, Duzib264G0037, Duzib268G1597

Phosphatase-type transcription factor (12):
Duzib187G0354, Duzib138G1173, Duzib093G0246, Duzib212G0354, Duzib168G0104, Duzib147G0930, Duzib211G0469, Duzib150G1596, Duzib168G1398, Duzib151G0259, Duzib041G0119, Duzib133G1466

Transcription factor (11):
Duzib041G0451, Duzib093G2248, Duzib116G0287, Duzib138G0742, Duzib147G0421, Duzib160G0333, Duzib187G1148, Duzib192G0799, Duzib205G1259, Duzib213G0319, Duzib235G0171

Transcription factor (2):
Duzib084G1266 Duzib205G1536

Transcription factor (15):
Duzib205G0896, Duzib133G1337, Duzib114G0506, Duzib068G0451, Duzib093G0095, Duzib205G1687, Duzib128G0088, Duzib268G0587, Duzib041G0553, Duzib248G0008, Duzib132G0912, Duzib084G1050, Duzib052G0307, Duzib068G1092, Duzib138G0971

BZIP transcription factor superfamily (122):
Duzib041G0055, Duzib041G0285, Duzib041G0378, Duzib041G0494, Duzib041G0641, Duzib052G0052, Duzib052G0417, Duzib052G0784, Duzib052G0815, Duzib052G0839, Duzib052G1011, Duzib068G0124, Duzib068G0264, Duzib084G0813, Duzib093G0027, Duzib093G0082, Duzib093G0192, Duzib093G0254, Duzib093G0443, Duzib093G0546, Duzib093G0576, Duzib093G0908, Duzib093G1860, Duzib093G2112, Duzib093G2119,
Duzib093G2208, Duzib106G0024, Duzib106G0044, Duzib106G0645, Duzib106G0885, Duzib106G1032, Duzib106G1435, Duzib106G1517, Duzib106G1614, Duzib106G1655, Duzib106G1670, Duzib114G0350, Duzib114G0535, Duzib114G0671, Duzib114G0986, Duzib114G1035, Duzib116G0107, Duzib116G0254, Duzib116G0351, Duzib116G0550, Duzib116G0571, Duzib116G0579, Duzib128G0018, Duzib128G0257, Duzib128G0339,
Duzib128G0513, Duzib128G0782, Duzib128G1265, Duzib128G1345, Duzib128G1751, Duzib128G2062, Duzib132G0329, Duzib132G0332, Duzib132G0361, Duzib132G0781, Duzib132G1044, Duzib132G1178, Duzib133G0134, Duzib133G0452, Duzib133G1197, Duzib138G1070, Duzib138G1356, Duzib138G1464, Duzib147G0338, Duzib147G1072, Duzib147G1182, Duzib147G1659, Duzib147G1667, Duzib150G0636, Duzib150G1096,
Duzib150G1531, Duzib151G0443, Duzib151G0842, Duzib168G0031, Duzib168G0974, Duzib168G1031, Duzib168G1427, Duzib168G1922, Duzib168G1934, Duzib170G0027, Duzib170G0046, Duzib170G0404, Duzib177G0281, Duzib187G0107, Duzib187G1164, Duzib187G1175, Duzib187G1543, Duzib187G1715, Duzib187G1743, Duzib205G1066, Duzib205G1077, Duzib211G0124, Duzib211G0263, Duzib211G0554, Duzib212G0137,
Duzib213G0788, Duzib213G0791, Duzib235G1498, Duzib248G0228, Duzib248G0281, Duzib248G0788, Duzib248G0928, Duzib248G1035, Duzib248G1505, Duzib248G1560, Duzib251G0759, Duzib251G0857, Duzib264G0166, Duzib264G0179, Duzib264G0228, Duzib264G0309, Duzib264G0583, Duzib264G0767, Duzib268G0214, Duzib268G0580, Duzib268G0924, Duzib268G1520

Transcription factor (2):
Duzib150G0429, Duzib168G0645

Transcription factor (20):
Duzib052G0979, Duzib084G0541, Duzib106G1414, Duzib128G0452, Duzib128G1029, Duzib132G0190, Duzib133G0402, Duzib138G0354, Duzib138G1364, Duzib150G0050, Duzib168G0299, Duzib168G1003, Duzib170G0442, Duzib177G0765, Duzib205G0800, Duzib205G0817, Duzib248G1639, Duzib251G0839, Duzib264G0876, Duzib268G0713

Transcription factor (6):
Duzib248G1539, Duzib213G1065, Duzib213G0790, Duzib132G0253, Duzib052G0602, Duzib268G1116

Transcription factor (19):
Duzib052G0121, Duzib068G1117, Duzib150G0095, Duzib150G1154, Duzib150G1532, Duzib160G0328, Duzib160G0581, Duzib168G0094, Duzib168G0163, Duzib168G2328, Duzib187G0215, Duzib187G0541, Duzib192G0491, Duzib235G0888, Duzib235G1474, Duzib248G1203, Duzib248G1422, Duzib251G0217, Duzib268G0334

Transcription factor (49):
Duzib170G0238 Duzib138G0278 Duzib212G0964 Duzib114G0119 Duzib132G0937 Duzib235G1514 Duzib138G0768 Duzib205G0811 Duzib168G0648 Duzib212G0046 Duzib268G0773 Duzib211G0136 Duzib248G0870 Duzib001G0002 Duzib268G1533 Duzib168G1072 Duzib151G0989 Duzib114G0129 Duzib212G0671 Duzib151G0801 Duzib170G0988 Duzib114G0040 Duzib211G0444 Duzib268G1506 Duzib268G0501
Duzib138G1407 Duzib192G0360 Duzib168G0153 Duzib116G0469 Duzib151G0593 Duzib132G1229 Duzib133G0678 Duzib175G0006 Duzib147G0739 Duzib192G0770 Duzib212G0630 Duzib052G0228 Duzib114G0589 Duzib068G0868 Duzib132G0605 Duzib133G0982 Duzib177G0080 Duzib235G0015 Duzib205G1238 Duzib150G1395 Duzib170G0251 Duzib041G0699 Duzib151G0650 Duzib264G0092

Transcription factor (11):
Duzib052G0521, Duzib093G0081, Duzib170G0005, Duzib041G0759, Duzib248G0091, Duzib114G0738, Duzib150G1376, Duzib147G1092, Duzib264G1253, Duzib116G0506, Duzib187G0635

Transcription factor (2):
Duzib133G1068 Duzib211G0508

Transcription factor (4):
Duzib138G1050, Duzib151G0439, Duzib211G0341, Duzib268G1208

Transcription factor (4):
Duzib168G2405, Duzib170G0223, Duzib170G0585, Duzib268G0307

NF-Y transcription factor complex (55):
Duzib106G0427, Duzib084G0605, Duzib128G1906, Duzib235G0506, Duzib138G1104, Duzib128G0095, Duzib168G0819, Duzib093G1975, Duzib128G0555, Duzib068G0751, Duzib268G1318, Duzib187G0647, Duzib170G0237, Duzib192G0141, Duzib264G0428, Duzib138G0516, Duzib177G0332, Duzib106G0795, Duzib128G1955, Duzib264G1065, Duzib235G0383, Duzib213G0828, Duzib068G0355, Duzib151G0573, Duzib170G1080,
Duzib128G1874, Duzib192G1035, Duzib187G0680, Duzib093G1267, Duzib177G1101, Duzib187G0423, Duzib212G0267, Duzib106G0738, Duzib150G0130, Duzib205G0589, Duzib147G0838, Duzib160G0266, Duzib106G0482, Duzib150G0566, Duzib133G1051, Duzib211G0459, Duzib160G0010, Duzib235G0161, Duzib212G0207, Duzib170G0603, Duzib138G1115, Duzib138G0718, Duzib077G0002, Duzib205G0203, Duzib133G0283,
Duzib114G0115, Duzib268G1108, Duzib052G1072, Duzib168G0742, Duzib213G0465

B3 transcription factor superfamily (96):
Duzib116G0471, Duzib132G1154, Duzib138G1864, Duzib187G1730, Duzib138G0165, Duzib041G0766, Duzib168G1126, Duzib264G0350, Duzib052G0760, Duzib213G1035, Duzib041G0594, Duzib264G1128, Duzib128G1916, Duzib093G0353, Duzib116G0352, Duzib068G1268, Duzib068G1404, Duzib192G0680, Duzib093G0491, Duzib268G1164, Duzib177G0958, Duzib264G0439, Duzib093G1864, Duzib052G1088, Duzib170G0983,
Duzib160G0545, Duzib052G1042, Duzib264G0660, Duzib205G0386, Duzib138G1324, Duzib268G1296, Duzib068G0078, Duzib084G0028, Duzib168G1717, Duzib248G0898, Duzib084G1181, Duzib248G1644, Duzib211G0387, Duzib235G0229, Duzib264G0368, Duzib093G1947, Duzib170G0134, Duzib138G0071, Duzib128G1346, Duzib248G0289, Duzib147G1356, Duzib205G2058, Duzib093G1908, Duzib168G2229, Duzib168G1986,
Duzib151G0807, Duzib213G0038, Duzib160G0110, Duzib248G0315, Duzib133G0411, Duzib106G0731, Duzib235G1502, Duzib116G0112, Duzib093G0658, Duzib132G0647, Duzib106G0569, Duzib192G0052, Duzib132G0114, Duzib192G0535, Duzib150G0086, Duzib168G0735, Duzib251G0472, Duzib235G1400, Duzib160G0777, Duzib150G1572, Duzib168G1222, Duzib106G1633, Duzib168G1534, Duzib128G1452, Duzib132G0610,
Duzib084G1271, Duzib187G0052, Duzib205G0756, Duzib187G1847, Duzib132G0290, Duzib133G0078, Duzib150G1362, Duzib264G0510, Duzib264G0415, Duzib147G0047, Duzib235G1349, Duzib138G1489, Duzib160G0709, Duzib133G1098, Duzib168G1936, Duzib248G0282, Duzib128G0792, Duzib147G0793, Duzib187G0271, Duzib138G1815, Duzib212G0303

GRF-GIF transcription factor complex (27):
Duzib041G0371, Duzib068G0628, Duzib068G1297, Duzib084G0024, Duzib084G0039, Duzib084G0170, Duzib084G1440, Duzib093G0884, Duzib106G1326, Duzib116G0047, Duzib128G0614, Duzib133G0286, Duzib138G0642, Duzib138G1081, Duzib147G1004, Duzib150G0260, Duzib168G0891, Duzib177G0248, Duzib177G0505, Duzib187G0605, Duzib187G1998, Duzib192G0906, Duzib205G0789, Duzib205G0951, Duzib235G1475,
Duzib264G0654, Duzib268G0406

Repression (60):
Duzib235G0082 Duzib133G1145 Duzib147G0828 Duzib138G1088 Duzib068G0321 Duzib187G1930 Duzib187G1021 Duzib205G0487 Duzib213G0100 Duzib138G1309 Duzib150G1049 Duzib168G0754 Duzib187G1449 Duzib106G0790 Duzib168G1800 Duzib160G0868 Duzib211G0022 Duzib168G0231 Duzib170G0253 Duzib151G1159 Duzib211G0433 Duzib205G1961 Duzib168G1674 Duzib138G1320 Duzib168G0368
Duzib128G0837 Duzib213G0412 Duzib168G1415 Duzib084G1294 Duzib187G0250 Duzib150G1566 Duzib212G0836 Duzib147G1277 Duzib151G0556 Duzib168G1503 Duzib177G0119 Duzib168G1064 Duzib150G1605 Duzib151G0130 Duzib041G0421 Duzib093G0267 Duzib133G0531 Duzib068G0157 Duzib205G0391 Duzib177G0971 Duzib264G0025 Duzib264G0316 Duzib192G0624 Duzib268G0903 Duzib187G0054
Duzib268G0134 Duzib264G0298 Duzib268G1331 Duzib168G2271 Duzib187G1156 Duzib116G0064 Duzib106G1416 Duzib187G1667 Duzib160G0369 Duzib150G1228

Co-activator (14):
Duzib052G0642, Duzib084G0728, Duzib106G1105, Duzib132G0652, Duzib147G1513, Duzib160G0793, Duzib170G0900, Duzib187G0577, Duzib205G2030, Duzib213G0612, Duzib235G1112, Duzib248G0904, Duzib264G0058, Duzib268G0411

Co-activator (2):
Duzib068G1189, Duzib264G0580

Co-regulator (5):
Duzib268G0131, Duzib213G1003, Duzib268G0348, Duzib151G0262, Duzib212G0412

NIN-like transcription factor superfamily (14):
Duzib212G0766, Duzib093G0686, Duzib052G0977, Duzib138G1240, Duzib084G0951, Duzib147G1456, Duzib205G0600, Duzib205G1743, Duzib132G0798, Duzib068G1450, Duzib268G0089, Duzib205G1505, Duzib116G0702, Duzib151G0581

AP2/ERF transcription factor superfamily (253):
Duzib187G0317 Duzib168G1006 Duzib084G0258 Duzib133G0722 Duzib052G1191 Duzib160G0225 Duzib187G1205 Duzib268G0883 Duzib168G1992 Duzib138G0617 Duzib177G1148 Duzib052G0744 Duzib168G2126 Duzib205G0158 Duzib128G0792 Duzib147G0747 Duzib177G0958 Duzib168G0395 Duzib168G1126 Duzib138G1317 Duzib116G0415 Duzib150G1236 Duzib213G0669 Duzib268G0339 Duzib068G0209
Duzib205G0443 Duzib205G1370 Duzib116G0245 Duzib177G1113 Duzib052G0265 Duzib268G0969 Duzib235G1008 Duzib147G1207 Duzib248G0289 Duzib192G0130 Duzib205G1937 Duzib187G0129 Duzib170G0609 Duzib248G1318 Duzib128G0870 Duzib128G0443 Duzib264G0574 Duzib187G1519 Duzib177G0828 Duzib068G0758 Duzib093G0652 Duzib177G0057 Duzib084G1028 Duzib150G0277 Duzib170G0154
Duzib041G0115 Duzib093G0348 Duzib147G0581 Duzib187G1739 Duzib248G0810 Duzib138G0498 Duzib150G0574 Duzib248G0476 Duzib187G0477 Duzib093G0354 Duzib128G1571 Duzib068G0235 Duzib205G0449 Duzib093G0350 Duzib068G1095 Duzib084G0507 Duzib068G0460 Duzib150G1270 Duzib168G1276 Duzib168G0214 Duzib268G0734 Duzib205G1113 Duzib177G0701 Duzib187G0246 Duzib160G0320
Duzib138G1684 Duzib150G0764 Duzib192G1040 Duzib132G0836 Duzib068G1255 Duzib052G0759 Duzib192G0631 Duzib248G0373 Duzib093G0003 Duzib116G0268 Duzib133G0422 Duzib235G1120 Duzib251G0553 Duzib187G0366 Duzib128G0673 Duzib052G0967 Duzib106G0328 Duzib068G0224 Duzib192G0162 Duzib251G0520 Duzib264G0033 Duzib128G0233 Duzib150G1362 Duzib205G1177 Duzib150G0535
Duzib150G1406 Duzib114G0661 Duzib138G0004 Duzib205G1751 Duzib093G0161 Duzib150G0481 Duzib132G0121 Duzib248G0477 Duzib084G0443 Duzib205G1928 Duzib205G0982 Duzib147G0861 Duzib170G0160 Duzib235G1313 Duzib187G0649 Duzib264G1163 Duzib132G0581 Duzib235G1202 Duzib187G1658 Duzib128G0700 Duzib128G0578 Duzib187G0078 Duzib138G1417 Duzib114G0754 Duzib093G0474
Duzib205G1325 Duzib187G1195 Duzib192G0434 Duzib151G0062 Duzib150G0486 Duzib211G0385 Duzib138G0789 Duzib147G1170 Duzib114G0390 Duzib168G1803 Duzib128G2027 Duzib128G1790 Duzib133G0934 Duzib150G0870 Duzib128G1120 Duzib116G0401 Duzib192G0306 Duzib151G0722 Duzib268G1164 Duzib160G0206 Duzib138G1366 Duzib116G0895 Duzib138G1929 Duzib187G0622 Duzib187G0111
Duzib114G0510 Duzib114G0178 Duzib151G0758 Duzib160G0552 Duzib068G0150 Duzib205G1090 Duzib264G0301 Duzib138G0080 Duzib093G0484 Duzib084G0666 Duzib116G0358 Duzib106G1556 Duzib084G0463 Duzib133G1167 Duzib128G0736 Duzib205G0276 Duzib150G0389 Duzib068G1066 Duzib235G0696 Duzib235G1070 Duzib248G1108 Duzib138G1589 Duzib187G1186 Duzib133G0049 Duzib212G0545
Duzib187G1424 Duzib213G0664 Duzib147G1509 Duzib068G0141 Duzib155G0001 Duzib041G0472 Duzib168G1048 Duzib041G0297 Duzib084G0480 Duzib151G1208 Duzib068G1138 Duzib068G0589 Duzib084G0416 Duzib093G1073 Duzib170G0296 Duzib211G0551 Duzib128G0563 Duzib251G0203 Duzib187G0777 Duzib084G0693 Duzib150G0946 Duzib268G1281 Duzib248G1049 Duzib147G1435 Duzib084G0616
Duzib133G0962 Duzib251G0526 Duzib068G0786 Duzib235G0824 Duzib168G1370 Duzib138G1293 Duzib268G0179 Duzib138G1737 Duzib138G0814 Duzib205G1025 Duzib235G0002 Duzib147G0692 Duzib212G0199 Duzib084G0902 Duzib160G0513 Duzib264G1009 Duzib128G1558 Duzib168G2255 Duzib205G1902 Duzib132G0436 Duzib147G1624 Duzib251G0472 Duzib192G1067 Duzib116G0733 Duzib138G1564
Duzib160G0268 Duzib177G0138 Duzib212G0706 Duzib084G0085 Duzib052G1253 Duzib106G1979 Duzib138G1438 Duzib264G0927 Duzib133G0095 Duzib212G0193 Duzib151G0605 Duzib168G1419 Duzib205G1284 Duzib268G1214 Duzib052G0199 Duzib128G1290 Duzib187G1897 Duzib068G0862 Duzib041G0712 Duzib170G0085 Duzib177G0517 Duzib151G0668 Duzib205G1123 Duzib177G1079 Duzib192G1030
Duzib132G0373 Duzib213G0615 Duzib168G0279

AHL transcription factor superfamily (50):
Duzib041G0591, Duzib041G0790, Duzib052G1140, Duzib052G1155, Duzib068G0245, Duzib068G0362, Duzib068G0368, Duzib068G0799, Duzib068G1173, Duzib068G1323, Duzib084G0023, Duzib084G0045, Duzib084G0270, Duzib084G0714, Duzib084G1034, Duzib084G1115, Duzib093G0476, Duzib093G1118, Duzib093G1438, Duzib106G0801, Duzib106G1182, Duzib106G1330, Duzib106G1582, Duzib114G0770, Duzib116G0561,
Duzib128G0176, Duzib128G0203, Duzib128G0948, Duzib132G0150, Duzib133G0036, Duzib133G1460, Duzib133G1480, Duzib138G0254, Duzib138G0464, Duzib138G1566, Duzib147G1473, Duzib150G1475, Duzib151G1007, Duzib168G1832, Duzib177G0901, Duzib177G1085, Duzib205G0831, Duzib205G0980, Duzib205G1060, Duzib205G1244, Duzib205G1580, Duzib212G0350, Duzib248G0144, Duzib264G0247, Duzib268G0287

Transcription factor (12):
Duzib192G0517 Duzib177G0633 Duzib168G0730 Duzib187G1031 Duzib168G0347 Duzib187G1050 Duzib168G2091 Duzib150G0851 Duzib212G0525 Duzib150G0799 Duzib151G0531 Duzib128G0637

MapMan bin: RNA biosynthesis > transcriptional regulation
Identifier: 15.5
Parent bin: RNA biosynthesis
Child terms with annotated genes: RNA biosynthesis > transcriptional regulation > C2C2 transcription factor superfamily (177); RNA biosynthesis > transcriptional regulation > transcription factor (E2F) (11); RNA biosynthesis > transcriptional regulation > transcription factor (EIL) (8); RNA biosynthesis > transcriptional regulation > transcription factor (GRAS) (95); RNA biosynthesis > transcriptional regulation > transcription factor (HSF) (40); RNA biosynthesis > transcriptional regulation > transcription factor (MADS/AGL) (130); RNA biosynthesis > transcriptional regulation > transcription factor (C2H2-ZF) (195); RNA biosynthesis > transcriptional regulation > transcription factor (C3H-ZF) (57); RNA biosynthesis > transcriptional regulation > transcription factor (NAC) (178); RNA biosynthesis > transcriptional regulation > transcription factor (SBP) (35); RNA biosynthesis > transcriptional regulation > transcription factor (TCP) (44); RNA biosynthesis > transcriptional regulation > MYB  transcription factor superfamily (402); RNA biosynthesis > transcriptional regulation > transcription factor (Trihelix) (44); RNA biosynthesis > transcriptional regulation > transcription factor (TUB) (19); RNA biosynthesis > transcriptional regulation > WRKY transcription factor activity (145); RNA biosynthesis > transcriptional regulation > transcription factor (ARR-B) (16); RNA biosynthesis > transcriptional regulation > transcription factor (AS2/LOB) (68); RNA biosynthesis > transcriptional regulation > transcription factor (ARID) (11); RNA biosynthesis > transcriptional regulation > transcription factor (CAMTA) (10); RNA biosynthesis > transcriptional regulation > transcription factor (ELF3) (5); RNA biosynthesis > transcriptional regulation > transcription factor (GeBP) (9); RNA biosynthesis > transcriptional regulation > transcription factor (PHD) (7); RNA biosynthesis > transcriptional regulation > Homeobox  transcription factor superfamily (186); RNA biosynthesis > transcriptional regulation > transcription factor (bHLH) (276); RNA biosynthesis > transcriptional regulation > transcription factor (S1Fa) (3); RNA biosynthesis > transcriptional regulation > transcription factor (BBR/BPC) (11); RNA biosynthesis > transcriptional regulation > transcription factor (BSD) (17); RNA biosynthesis > transcriptional regulation > transcription factor (VOZ) (4); RNA biosynthesis > transcriptional regulation > transcription factor (OFP) (31); RNA biosynthesis > transcriptional regulation > phosphatase-type transcription factor (DBP) (12); RNA biosynthesis > transcriptional regulation > transcription factor (BZR) (11); RNA biosynthesis > transcriptional regulation > transcription factor (LFY) (2); RNA biosynthesis > transcriptional regulation > transcription factor (LIM) (15); RNA biosynthesis > transcriptional regulation > bZIP  transcription factor superfamily (122); RNA biosynthesis > transcriptional regulation > transcription factor (HRT) (2); RNA biosynthesis > transcriptional regulation > transcription factor (PLATZ) (20); RNA biosynthesis > transcriptional regulation > transcription factor (ULT) (6); RNA biosynthesis > transcriptional regulation > transcription factor (TIFY) (19); RNA biosynthesis > transcriptional regulation > transcription factor (FRS/FRF) (49); RNA biosynthesis > transcriptional regulation > transcription factor (SRS) (11); RNA biosynthesis > transcriptional regulation > transcription factor (SAP) (2); RNA biosynthesis > transcriptional regulation > transcription factor (HUA2) (4); RNA biosynthesis > transcriptional regulation > transcription factor (DPB3) (4); RNA biosynthesis > transcriptional regulation > NF-Y transcription factor complex (55); RNA biosynthesis > transcriptional regulation > B3  transcription factor superfamily (96); RNA biosynthesis > transcriptional regulation > GRF-GIF transcription factor complex (27); RNA biosynthesis > transcriptional regulation > transcriptional repression (60); RNA biosynthesis > transcriptional regulation > transcriptional co-activator (BET/GTE) (14); RNA biosynthesis > transcriptional regulation > transcriptional co-activator (P15) (2); RNA biosynthesis > transcriptional regulation > transcriptional co-regulator (Pirin) (5); RNA biosynthesis > transcriptional regulation > NIN-like  transcription factor superfamily (14); RNA biosynthesis > transcriptional regulation > AP2/ERF  transcription factor superfamily (253); RNA biosynthesis > transcriptional regulation > AHL transcription factor superfamily (50); RNA biosynthesis > transcriptional regulation > transcription factor (TCX/CPP) (12)
